Organism: Oryza sativa Kitaake
Source: MapMan bin assignment (PLAZA 5.0)

Reader protein (4):
OsKitaake01g051900, OsKitaake02g080300, OsKitaake06g206200, OsKitaake12g132400

Ribonuclease (1):
OsKitaake10g120600

Type-1A topoisomerase (1):
OsKitaake09g153600

Plastidial hybrid helicase (1):
OsKitaake03g064600

MapMan bin: RNA biosynthesis > RNA polymerase II-dependent transcription > transcription termination > R-loop removal
Identifier: 15.3.6.2
Parent bin: RNA biosynthesis > RNA polymerase II-dependent transcription > transcription termination
Child terms with annotated genes: RNA biosynthesis > RNA polymerase II-dependent transcription > transcription termination > R-loop removal > R-loop reader protein (ALBA1/2) (4); RNA biosynthesis > RNA polymerase II-dependent transcription > transcription termination > R-loop removal > ribonuclease (RNH1) (1); RNA biosynthesis > RNA polymerase II-dependent transcription > transcription termination > R-loop removal > type-1A topoisomerase (TOP3b) (1); RNA biosynthesis > RNA polymerase II-dependent transcription > transcription termination > R-loop removal > plastidial DNA:RNA hybrid helicase (RHON1) (1)
